# Viral life cycle - HIV-1 - Alteromonas naphthalenivorans
KEGG pathway alt03250
Organism: Alteromonas naphthalenivorans (Prokaryotes > Bacteria > other Gammaproteobacteria > Alteromonas)
Projected from a reference pathway through KEGG orthologs, so not all of it need apply to this organism.
Class: Genetic Information Processing > Information processing in viruses

[Genes]
- ambt_15225: peptidyl-prolyl cis-trans isomerase A [K03767; EC 5.2.1.8]
